Putrescine biosynthesis via L-ornithine pathway in Glycine soja

Class: Amine and polyamine biosynthesis. Proteins placed by automatic annotation (unreviewed entries).

Sub-pathway: putrescine from L-ornithine
Step 1 of 1: ornithine decarboxylase (EC 4.1.1.17). Genes: D0Y65_013491 (A0A445K3N6), D0Y65_008521 (A0A445KV78)
  L-ornithine + H(+) = putrescine + CO2 [RHEA:22964]
